Target: DNAJC5G
Organism: Homo sapiens
Evidence: text mining, prediction, high-throughput screens or automatic expansion of pathway diagrams; not curated as such by hand
Identifier: Q8N7S2
Protein name: DnaJ homolog subfamily C member 5G

Text-mined or predicted regulation:
Transcription factors without a cited paper, each regulates transcription of DNAJC5G: CTCF, EGR1, ESR1, FOS, GATA2 [PAZAR, DoRothEA confidence D]

Intercellular roles and location: intracellular, transmembrane, transmembrane predicted